Organism: Rattus norvegicus (translated from human by orthology)

Regulation collected from pathway and interaction resources:
Plk1 inhibits (majority of sources) or activates [this gene product] [HPRD, HPRD-phos, NCI-PID, PhosphoNetworks, PhosphoPoint, PhosphoSite, RLIMS-P, SIGNOR, Sparser, Wang, dbPTM, iPTMnet, phosphoELM; PMID 12167714, 17287340, 18669648, 20068231, 25779659, 26597303, 29719201, 34472703, 21187478, 32232973]
Signalling regulators without a cited paper, each inhibits [this gene product]: Serpine1 [Wang]
A0A0G2JSI8 regulates transcription of [this gene product] [HTRIdb; PMID 20610535]
A6KC47 induces transcription of [this gene product] [GEREDB, TRRUST, DoRothEA confidence D; PMID 19815065]
Creb1 (Cyclic AMP-responsive element-binding protein 1) induces transcription of [this gene product] [ExTRI, NTNU.Curated; PMID 16859841]
Foxp3 regulates transcription of [this gene product] [HTRIdb; PMID 20554955]
Phosphorylation at Ser46 by Plk1 [HPRD, KEA, NCI-PID, PhosphoNetworks, PhosphoSite, RLIMS-P, SIGNOR, Sparser, dbPTM, phosphoELM; PMID 12167714, 17287340, 18669648, 20068231, 21187478, 32232973]; Plk1 [SIGNOR; PMID 12167714]
Phosphorylation at Ser64 by Plk1 [HPRD, KEA, NCI-PID, PhosphoNetworks, PhosphoSite, SIGNOR, Sparser, dbPTM, phosphoELM; PMID 12167714]; Plk1 [SIGNOR; PMID 12167714]
Binding partners, no direction known: Atp1a1 [HINT, HPRD, InnateDB, SPIKE; PMID 15383549, 16730713, 21278788]; Eef1a1 [HINT, HPRD, InnateDB; PMID 14623968, 27607350]; Eef1a1l1 [HINT, HPRD, InnateDB; PMID 14623968, 27607350]; Eef1a1l2 [HINT, HPRD, InnateDB; PMID 14623968, 27607350]; Eef1b2 [HINT, InnateDB; PMID 14623968, 25635048]; Ikbkg [InnateDB, Lit-BM-17; PMID 20098747]; Snx6 [HPRD, InnateDB, SPIKE; PMID 16730713, 16713569]; Tp53 [HINT, IntAct, Lit-BM-17; PMID 21081126, 22451927, 22157679]; [this gene product] [HINT, HPRD; PMID 11368327, 12149273, 18274553, 19570981, 26813996, 29216544]; Tsc22d1 [DOMINO, Lit-BM-17, SPIKE; PMID 18325344]; Vhl [HINT, SPIKE; PMID 17353931, 23387829, 17145710]; Xrcc6 [HINT, IntAct; PMID 22451927, 27607350]

Target: Tpt1
Identifier: P63029
Protein name: Translationally-controlled tumor protein